Slc36a1
Organism: Mus musculus (translated from human by orthology)
Evidence: text mining, prediction, high-throughput screens or automatic expansion of pathway diagrams; not curated as such by hand
Identifier: Q8K4D3
Protein name: Proton-coupled amino acid transporter 1

Text-mined or predicted regulation:
Transcription factors without a cited paper, each regulates transcription of Slc36a1: Atf3, Nfe2, Rad21, Usf1, Usf2 [ENCODE-proximal]; Brf2 [ReMap, DoRothEA confidence D]; Ctcf, Egr1 [ENCODE-proximal, PAZAR, DoRothEA confidence D]; E2f1, Ets1, Fos, Foxa1, Gata2, Mitf, Tfap2c [PAZAR, DoRothEA confidence D]; E2f4 [ARACNe-GTEx, PAZAR, DoRothEA confidence D]; Hnf4a [JASPAR, PAZAR, DoRothEA confidence C]